Organism: Triticum dicoccoides
Source: MapMan bin assignment (PLAZA 5.0)

Genes assigned to this bin (5):
LOC119318239, TRIDC5BG009750, LOC119302172, LOC119326033, TRIDC5BG046200

MapMan bin: Cell cycle organisation > cell cycle control > cyclin-dependent regulation > cyclin activities > cyclin (CYCC)
Identifier: 13.1.1.1.3
Parent bin: Cell cycle organisation > cell cycle control > cyclin-dependent regulation > cyclin activities
